Kluyveromyces_lactis (Yeast-Species-GEMs, models): Reactions with no subsystem (part 1 of 12)
Organism: Kluyveromyces lactis
1884 reactions and 397 genes.

1. 1,6-beta-glucan synthase (r_0006)
   UDP-D-glucose [cytoplasm] → (1->6)-beta-D-glucan [cell envelope] + H+ [cytoplasm] + UDP [cytoplasm]
   Genes: KLLA0_E03697g [Q6CPM8_KLULA] or KRE6 [YPR159W]

2. carbohydrate pseudoreaction (r_4048)
   0.748515 (1->3)-beta-D-glucan [cell envelope] + 0.250092 (1->6)-beta-D-glucan [cell envelope] + 0.361415 glycogen [cytoplasm] + 0.71094 mannan [cytoplasm] + 0.138276 trehalose [cytoplasm] → carbohydrate [cytoplasm]

3. biomass pseudoreaction (r_4041)
   55.3 ATP + 55.3 H2O + lipid + protein + carbohydrate + RNA + DNA + cofactor + ion → 55.3 ADP + biomass + 55.3 H+ + 55.3 phosphate  (cytoplasm)

4. 3-hexaprenyl-4,5-dihydroxybenzoate hydroxylase (r_0043)
   3-hexaprenyl-4-hydroxybenzoic acid + 0.5 oxygen → 3-hexaprenyl-4,5-dihydroxybenzoic acid  (cytoplasm)
   Genes: YAH1 [Q6CVQ1_KLULA] or ARH1 [Q6CPS8_KLULA]
   KEGG R06865; MetaNetX MNXR110601

5. 3-hexaprenyl-4,5-dihydroxybenzoate transport (r_1100)
   3-hexaprenyl-4,5-dihydroxybenzoic acid [cytoplasm] ⇌ 3-hexaprenyl-4,5-dihydroxybenzoic acid [mitochondrion]
   MetaNetX MNXR94863

6. 4-aminobenzoate synthase (r_0067), EC 4.1.3.38
   4-amino-4-deoxychorismate → 4-aminobenzoate + H+ + pyruvate  (cytoplasm)
   Genes: ABZ2 [Q6CXC0_KLULA]
   KEGG R05553; MetaNetX MNXR95436

7. 4-aminobenzoate transport (r_1605)
   4-aminobenzoate [cytoplasm] ⇌ 4-aminobenzoate [extracellular]
   MetaNetX MNXR94995

8. 4-aminobenzoate transport (r_1606)
   4-aminobenzoate [cytoplasm] ⇌ 4-aminobenzoate [mitochondrion]
   MetaNetX MNXR94995

9. D-lactate/pyruvate antiport (r_1138)
   (R)-lactate [cytoplasm] + pyruvate [mitochondrion] ⇌ (R)-lactate [mitochondrion] + pyruvate [cytoplasm]
   MetaNetX MNXR97839

10. pyruvate transport (r_1254)
   H+ [extracellular] + pyruvate [extracellular] ⇌ H+ [cytoplasm] + pyruvate [cytoplasm]
   Genes: KLLA0_F10043g [F2Z688_KLULA]
   MetaNetX MNXR103385

11. pyruvate transport (r_2034)
   H+ [cytoplasm] + pyruvate [cytoplasm] → H+ [mitochondrion] + pyruvate [mitochondrion]
   Genes: (MPC1 [Q6CML2_KLULA] and MPC3 [Q6CXU6_KLULA]) or (MPC1 [Q6CML2_KLULA] and MPC2 [YHR162W])
   MetaNetX MNXR103385

12. 4-hydroxy-4-methyl-2-oxoglutarate pyruvate-lyase (pyruvate-forming) (r_4184), EC 4.1.3.17, 4.1.1.3
   4-hydroxy-4-methyl-2-oxoglutarate ⇌ 2 pyruvate  (cytoplasm)
   Genes: KLLA0_D13442g [Q6CQX7_KLULA]
   KEGG R00008; MetaNetX MNXR106336
   Note: NOTES: added after new annotation (PR #142)

13. L-Alanine:2-oxoglutarate aminotransferase (r_4226), EC 2.6.1.2
   2-oxoglutarate + L-alanine ⇌ L-glutamate + pyruvate  (cytoplasm)
   Genes: ALT2 [YDR111C]
   KEGG R00258; MetaNetX MNXR95698
   Note: NOTES: added after new annotation (PR #142)

14. 2-keto-4-methylthiobutyrate transamination (r_0026)
   4-methylthio-2-oxobutanoate + L-glutamate → 2-oxoglutarate + L-methionine  (cytoplasm)
   Genes: BAT1 [Q6CX88_KLULA] or BAT2 [YJR148W] or ARO8 [Q6CKK3_KLULA] or ARO9 [Q6CR82_KLULA]
   KEGG R07396; MetaNetX MNXR95923

15. taurine dioxygenase (r_1029), EC 1.14.11.-
   2-oxoglutarate + oxygen + taurine → aminoacetaldehyde + carbon dioxide + H+ + succinate + sulphite  (cytoplasm)
   Genes: JLP1 [Q6CIJ4_KLULA]
   MetaNetX MNXR104730

16. soluble fumarate reductase (r_0455), EC 1.3.1.6
   FADH2 + fumarate ⇌ FAD + succinate  (cytoplasm)
   Genes: FRD1 [YEL047C]
   KEGG R00408; MetaNetX MNXR99636

17. fumarate reductase (FMN) (r_1000), EC 1.3.1.6
   FMNH2 + fumarate ⇌ FMN + succinate  (cytoplasm)
   Genes: FRD1 [YEL047C]
   KEGG R00408; MetaNetX MNXR99636

18. riboflavin-5-phosphate phosphohydrolase (r_4216), EC 3.1.3.2
   FMN + H2O ⇌ phosphate + riboflavin  (cytoplasm)
   Genes: KLLA0_A00176g [Q6CYI2_KLULA]
   KEGG R00548; MetaNetX MNXR95393
   Note: NOTES: added after new annotation (PR #142)

19. riboflavin transport (r_2039)
   riboflavin [cytoplasm] → riboflavin [mitochondrion]
   MetaNetX MNXR104033

20. cofactor pseudoreaction (r_4598)
   0.00019 coenzyme A + 0.00099 riboflavin → cofactor  (cytoplasm)
   Note: NOTES:added for BiomassUpdate (PR #174)

21. ethylnitronate:oxygen 2-oxidoreductase (nitrite-forming) (r_4273), EC 1.13.12.16
   FMNH2 + oxygen + Ethylnitronate ⇌ acetaldehyde + FMN + 2 H+ + H2O + Nitrite  (cytoplasm)
   Genes: KLLA0_A03289g [Q6CY45_KLULA]
   KEGG R00025; MetaNetX MNXR106342
   Note: NOTES: added after new annotation (PR #142)

22. acetaldehyde transport (r_1632)
   acetaldehyde [mitochondrion] ⇌ acetaldehyde [cytoplasm]
   MetaNetX MNXR95212

23. acetaldehyde transport (r_1633)
   acetaldehyde [extracellular] ⇌ acetaldehyde [cytoplasm]
   MetaNetX MNXR95212

24. 2-deoxy-D-ribose-5-phosphate acetaldehyde-lyase (D-glyceraldehyde-3-phosphate-forming) (r_4799), EC 4.1.2.4
   2-deoxy-D-ribose 5-phosphate ⇌ acetaldehyde + glyceraldehyde 3-phosphate  (cytoplasm)
   KEGG R01066; MetaNetX MNXR97787

25. D-ribose 5-phosphate,D-glyceraldehyde 3-phosphate pyridoxal 5-phosphate-lyase (glutamine-hydrolyzing) (r_4211), EC 4.3.3.6, 3.5.1.2
   glyceraldehyde 3-phosphate + L-glutamine + aldehydo-D-ribose 5-phosphate ⇌ H+ + 3 H2O + L-glutamate + phosphate + pyridoxal 5'-phosphate  (cytoplasm)
   Genes: SNO3 [YFL060C] or SNO2 [YNL334C]
   KEGG R10089; MetaNetX MNXR113465
   Note: NOTES: added after new annotation (PR #142)

26. aspartate-glutamate transporter (r_1118)
   L-aspartate [mitochondrion] + L-glutamate [cytoplasm] → L-aspartate [cytoplasm] + L-glutamate [mitochondrion]
   Genes: AGC1 [Q6CND4_KLULA]
   MetaNetX MNXR96083

27. L-aspartate transport (r_1190)
   H+ [extracellular] + L-aspartate [extracellular] ⇌ H+ [cytoplasm] + L-aspartate [cytoplasm]
   Genes: AGP3 [Q6CIF4_KLULA] or GAP1 [YKR039W] or DIP5 [F2Z615_KLULA]
   MetaNetX MNXR96106

28. aspartate-glutamate transporter (r_1659)
   L-aspartate [cytoplasm] + L-glutamate [peroxisome] ⇌ L-aspartate [peroxisome] + L-glutamate [cytoplasm]
   MetaNetX MNXR96083

29. L-glutamate transport (r_1194)
   L-glutamate [cytoplasm] → L-glutamate [mitochondrion]
   Genes: AGC1 [Q6CND4_KLULA]
   MetaNetX MNXR100301

30. L-glutamate transport (r_1196)
   H+ [extracellular] + L-glutamate [extracellular] ⇌ H+ [cytoplasm] + L-glutamate [cytoplasm]
   Genes: AGP1 [YCL025C] or AGP3 [Q6CIF4_KLULA] or GAP1 [YKR039W] or DIP5 [F2Z615_KLULA]
   MetaNetX MNXR100300

31. L-glutamate transport (r_1890)
   L-glutamate [cytoplasm] ⇌ L-glutamate [nucleus]
   MetaNetX MNXR100301

32. D-ribulose 5-phosphate,D-glyceraldehyde 3-phosphate pyridoxal 5-phosphate-lyase (r_4212), EC 4.3.3.6, 3.5.1.2
   D-ribulose 5-phosphate + glyceraldehyde 3-phosphate + L-glutamine ⇌ H+ + 3 H2O + L-glutamate + phosphate + pyridoxal 5'-phosphate  (cytoplasm)
   Genes: SNZ3 [YFL059W] or KLLA0_A00374g [Q6CYH5_KLULA]
   KEGG R07456; MetaNetX MNXR103369
   Note: NOTES: added after new annotation (PR #142)

33. 2-aminobutanoate:2-oxoglutarate aminotransferase (r_4355), EC 2.6.1.42
   2-oxobutanoate + L-glutamate ⇌ 2-oxoglutarate + 2-aminobutanoate  (cytoplasm)
   KEGG R10991; MetaNetX MNXR103594
   Note: NOTES: added after the Biolog update (PR #149); bigg:RE2034C;2-aminobutanoate_N Source

34. 2-oxoadipate and 2-oxoglutarate transport (r_1099)
   2-oxoadipic acid [mitochondrion] + 2-oxoglutarate [cytoplasm] ⇌ 2-oxoadipic acid [cytoplasm] + 2-oxoglutarate [mitochondrion]
   Genes: ODC2 [YOR222W] or KLLA0_D07073g [Q6CRR3_KLULA]
   MetaNetX MNXR94819

35. AKG transporter, mitochonrial (r_1112)
   2-oxoglutarate [cytoplasm] + citrate [mitochondrion] ⇌ 2-oxoglutarate [mitochondrion] + citrate [cytoplasm]
   Genes: YHM2 [Q6CKS1_KLULA]
   MetaNetX MNXR95654

36. oxoglutarate/malate exchange (r_2132)
   (S)-malate [cytoplasm] + 2-oxoglutarate [mitochondrion] → (S)-malate [mitochondrion] + 2-oxoglutarate [cytoplasm]
   Genes: ODC2 [YOR222W] or KLLA0_D07073g [Q6CRR3_KLULA]
   MetaNetX MNXR95659

37. citrate transport (r_1126)
   (S)-malate [mitochondrion] + citrate [cytoplasm] ⇌ (S)-malate [cytoplasm] + citrate [mitochondrion]
   Genes: CTP1 [Q6CMP2_KLULA]
   MetaNetX MNXR96753

38. alpha-ketoglutarate/malate transporter (r_1652)
   (S)-malate [extracellular] + 2-oxoglutarate [cytoplasm] ⇌ (S)-malate [cytoplasm] + 2-oxoglutarate [extracellular]
   MetaNetX MNXR95659

39. citrate/malate antiport (r_1689)
   (S)-malate [cytoplasm] + citrate [peroxisome] ⇌ (S)-malate [peroxisome] + citrate [cytoplasm]
   MetaNetX MNXR96753

40. malate/oxaloacetate shuttle (r_1930)
   (S)-malate [peroxisome] + oxaloacetate [cytoplasm] ⇌ (S)-malate [cytoplasm] + oxaloacetate [peroxisome]
   MetaNetX MNXR101346

41. L-malate transport (r_1901)
   (S)-malate [extracellular] ⇌ (S)-malate [cytoplasm]
   MetaNetX MNXR101367

42. citrate transport (r_1127)
   citrate [cytoplasm] + phosphoenolpyruvate [mitochondrion] ⇌ citrate [mitochondrion] + phosphoenolpyruvate [cytoplasm]
   Genes: CTP1 [Q6CMP2_KLULA]
   MetaNetX MNXR96754

43. citrate transport (r_1128)
   citrate [cytoplasm] + isocitrate [mitochondrion] ⇌ citrate [mitochondrion] + isocitrate [cytoplasm]
   Genes: CTP1 [Q6CMP2_KLULA]
   MetaNetX MNXR96755

44. citrate hydroxymutase (r_4262), EC 4.2.1.-
   citrate ⇌ isocitrate  (mitochondrion)
   Genes: ACO2 [Q6CSW5_KLULA]
   KEGG R01324; MetaNetX MNXR95384
   Note: NOTES: added after new annotation (PR #142)

45. citrate/isocitrate antiport (r_1688)
   citrate [cytoplasm] + isocitrate [peroxisome] ⇌ citrate [peroxisome] + isocitrate [cytoplasm]
   MetaNetX MNXR96755

46. Phosphoenolpyruvate transport in via proton symport (r_4455)
   H+ [extracellular] + phosphoenolpyruvate [extracellular] ⇌ H+ [cytoplasm] + phosphoenolpyruvate [cytoplasm]
   MetaNetX MNXR102493
   Note: NOTES: added after the Biolog update (PR #149); seed:rxn05630;phosphoenolpyruvate_P Source

47. citrate transport (r_1686)
   citrate [extracellular] ⇌ citrate [cytoplasm]
   MetaNetX MNXR96756

48. 2-oxoglutarate transport (r_1588)
   2-oxoglutarate [extracellular] ⇌ 2-oxoglutarate [cytoplasm]
   MetaNetX MNXR95663

49. 2-oxoglutarate transport (r_1587)
   2-oxoglutarate [cytoplasm] ⇌ 2-oxoglutarate [nucleus]
   MetaNetX MNXR95663

50. AKG transporter, peroxisome (r_1647)
   2-oxoglutarate [cytoplasm] ⇌ 2-oxoglutarate [peroxisome]
   MetaNetX MNXR95663

51. Deaminated glutathione amidase (dGSH amidase) (EC 3.5.1.-) (Nitrilase homolog 1) (r_4260)
   H2O + N-(4-oxoglutarate)-L-cysteinylglycine ⇌ 2-oxoglutarate + L-cysteinylglycine  (cytoplasm)
   Genes: NIT2 [Q6CN52_KLULA]
   KEGG R12024
   Note: NOTES: added after new annotation (PR #142)

52. Monoamide of a dicarboxylic acid amidohydrolase (r_4336), EC 3.5.1.3
   H2O + 2-Oxoglutaramate ⇌ 2-oxoglutarate + ammonium  (cytoplasm)
   Genes: NIT3 [YLR351C]
   KEGG R03804; MetaNetX MNXR108439
   Note: NOTES: added after new annotation (PR #142)

53. phosphoglycerate dehydrogenase (r_4570), EC 1.1.1.95
   NAD + 2-hydroxyglutarate ⇌ 2-oxoglutarate + H+ + NADH  (cytoplasm)
   KEGG R08198; MetaNetX MNXR111769
   Note: NOTES: metabolites observed in metabolomics data (PR #156)

54. beta-alanine:2-oxoglutarate aminotransferase (r_4572), EC 2.6.1.19, 2.6.1.55
   2-oxoglutarate + beta-alanine ⇌ L-glutamate + 3-oxopropanoate  (cytoplasm)
   KEGG R00908; MetaNetX MNXR95862
   Note: NOTES: metabolites observed in metabolomics data (PR #156)

55. 3-Oxopropanoate:NAD+ oxidoreductase (decarboxylating, CoA-acetylating) (r_4573), EC 1.2.1.-, 1.2.1.18, 1.2.1.27
   coenzyme A + NAD + 3-oxopropanoate → acetyl-CoA + carbon dioxide + NADH  (cytoplasm)
   KEGG R00705; MetaNetX MNXR101665
   Note: NOTES: metabolites observed in metabolomics data (PR #156)

56. alcohol acetyltransferase (2-methylbutanol) (r_0158), EC 2.3.1.84
   2-methylbutanol + acetyl-CoA → 2-methylbutyl acetate + coenzyme A  (cytoplasm)
   Genes: ATF2 [Q6CJX7_KLULA] or ATF1 [YOR377W]
   MetaNetX MNXR102165

57. 2-methylbutyl transport (r_1098)
   2-methylbutyl acetate [cytoplasm] → 2-methylbutyl acetate [extracellular]
   MetaNetX MNXR94808

58. alcohol acetyltransferase (ethanol) (r_0159), EC 2.3.1.84
   acetyl-CoA + ethanol → coenzyme A + ethyl acetate  (cytoplasm)
   Genes: ATF2 [Q6CJX7_KLULA] or ATF1 [YOR377W]
   MetaNetX MNXR117501

59. acetic ester transport (r_1107)
   ethyl acetate [cytoplasm] → ethyl acetate [extracellular]

60. alcohol acetyltransferase (isoamyl alcohol) (r_0160), EC 2.3.1.84
   acetyl-CoA + isoamylol → coenzyme A + isoamyl acetate  (cytoplasm)
   Genes: ATF2 [Q6CJX7_KLULA] or ATF1 [YOR377W]
   MetaNetX MNXR102164

61. isoamyl acetate transport (r_1180)
   isoamyl acetate [cytoplasm] → isoamyl acetate [extracellular]
   MetaNetX MNXR100774

62. alcohol acetyltransferase (isobutyl alcohol) (r_0161), EC 2.3.1.84
   acetyl-CoA + isobutanol → coenzyme A + isobutyl acetate  (cytoplasm)
   Genes: ATF2 [Q6CJX7_KLULA] or ATF1 [YOR377W]
   MetaNetX MNXR102166

63. isobutyl acetate transport (r_1181)
   isobutyl acetate [cytoplasm] → isobutyl acetate [extracellular]
   MetaNetX MNXR100779

64. alcohol acetyltransferase (phenylethanol alcohol) (r_0162), EC 2.3.1.84
   2-phenylethanol + acetyl-CoA → coenzyme A + phenethyl acetate  (cytoplasm)
   Genes: ATF2 [Q6CJX7_KLULA] or ATF1 [YOR377W]
   MetaNetX MNXR102167

65. phenethyl acetate transport (r_1243)
   phenethyl acetate [cytoplasm] → phenethyl acetate [extracellular]
   MetaNetX MNXR102622

66. serine O-acetyltransferase (r_0992)
   acetyl-CoA + L-serine → coenzyme A + O-acetyl-L-serine  (cytoplasm)
   Genes: (NAT1 [Q6CKS5_KLULA] and NAT2 [Q6CNP8_KLULA] and ARD1 [Q6CPP2_KLULA]) or (NAT1 [Q6CKS5_KLULA] and NAT2 [Q6CNP8_KLULA])
   KEGG R00586; MetaNetX MNXR104275

67. O-acetyl-L-serine transport (r_4621)
   O-acetyl-L-serine [cytoplasm] ⇌ O-acetyl-L-serine [mitochondrion]
   Note: NOTES: added after Gapfilling (PR #185); MNXR95416

68. O3-acetyl-L-serine:hydrogen-sulfide 2-amino-2-carboxyethyltransferase; O3-acetyl-L-serine acetate-lyase (adding hydrogen sulfide) (r_4249), EC 2.5.1.47
   O-acetyl-L-serine + hydrogen sulfide ⇌ acetate + L-cysteine  (mitochondrion)
   Genes: MCY1 [Q6CST5_KLULA]
   KEGG R00897; MetaNetX MNXR97007
   Note: NOTES: added after new annotation (PR #142)

69. L-cysteine:sulfur-acceptor sulfurtransferase (r_4173), EC 2.8.1.7
   (sulfur carrier)-H + L-cysteine ⇌ L-alanine + (sulfur carrier)-SH  (mitochondrion)
   Genes: NFS1 [Q6CS10_KLULA]
   KEGG R11528; MetaNetX MNXR114822
   Note: NOTES: added after new annotation (PR #142)

70. L-alanine transport (r_1874)
   L-alanine [mitochondrion] → L-alanine [cytoplasm]
   MetaNetX MNXR95706

71. 8-amino-7-oxononanoate synthase (r_0094)
   L-alanine + pimeloyl-CoA → 8-amino-7-oxononanoate + carbon dioxide + coenzyme A + 4 H+  (cytoplasm)
   Genes: YAR069W-A or YHR214W-F
   KEGG R03210; MetaNetX MNXR95854

72. 8-Amino-7-oxononanoate transport (r_1104)
   8-amino-7-oxononanoate [extracellular] + H+ [extracellular] ⇌ 8-amino-7-oxononanoate [cytoplasm] + H+ [cytoplasm]
   Genes: BIO5 [Q6CWZ2_KLULA]
   MetaNetX MNXR95113

73. L-alanine transport (r_1183)
   H+ [extracellular] + L-alanine [extracellular] ⇌ H+ [cytoplasm] + L-alanine [cytoplasm]
   Genes: BAP2 [YBR068C] or AGP1 [YCL025C] or BAP3 [YDR046C] or GAP1 [YKR039W] or TAT2 [YOL020W] or PUT4 [Q6CIW6_KLULA] or DIP5 [F2Z615_KLULA]
   MetaNetX MNXR95704

74. L-alanine transport in via proton symport (r_4482)
   H+ [cytoplasm] + L-alanine [cytoplasm] ⇌ H+ [vacuole] + L-alanine [vacuole]
   MetaNetX MNXR95704
   Note: NOTES: added after the Biolog update (PR #149); rhea:29443;L-alanine_N Source

75. Methionine aminopeptidase 2 (MAP 2) (MetAP 2) (EC 3.4.11.18) (Peptidase M) (r_4156)
   H2O + Met-Ala ⇌ L-methionine + L-alanine  (vacuole)
   Genes: MAP2 [MAP2_KLULA] or MAP1 [Q6CQB2_KLULA]
   Note: NOTES: added after new annotation (PR #142)

76. L-methionine transport, vacuoluar (r_4440)
   L-methionine [cytoplasm] ⇌ L-methionine [vacuole]
   Note: NOTES: added after the Biolog update (PR #149); L-methionine_N Source

77. Vacuolar aminopeptidase 1 (EC 3.4.11.22) (Aminopeptidase yscI) (Leucine aminopeptidase IV) (LAPIV) (Lysosomal aminopeptidase III) (Polypeptidase) (Vacuolar aminopeptidase I) (r_4203)
   H2O + Ala-Gly ⇌ L-alanine + L-glycine  (vacuole)
   Genes: APE1 [Q6CK48_KLULA]
   Note: NOTES: added after new annotation (PR #142)

78. Vacuolar aminopeptidase 1 (EC 3.4.11.22) (Aminopeptidase yscI) (Leucine aminopeptidase IV) (LAPIV) (Lysosomal aminopeptidase III) (Polypeptidase) (Vacuolar aminopeptidase I) (r_4204)
   H2O + Ala-Leu ⇌ L-leucine + L-alanine  (vacuole)
   Genes: APE1 [Q6CK48_KLULA]
   Note: NOTES: added after new annotation (PR #142)

79. Glycine transport (vacuole) (r_4483)
   H+ [cytoplasm] + L-glycine [cytoplasm] ⇌ H+ [vacuole] + L-glycine [vacuole]
   MetaNetX MNXR100368
   Note: NOTES: added after the Biolog update (PR #149); rhea:28899;L-glycine_N Source

80. 4-aminobutanoate:pyruvate aminotransferase (r_4926), EC 2.6.1.96
   gamma-aminobutyrate + pyruvate ⇌ L-alanine + succinic semialdehyde  (cytoplasm)
   Genes: KLLA0_E22089g [Q6CM88_KLULA]
   KEGG R10178; MetaNetX MNXR113544

81. acetyl-CoA transport (r_1637)
   acetyl-CoA [cytoplasm] ⇌ acetyl-CoA [nucleus]
   MetaNetX MNXR95223

82. diamine transaminase (r_1739)
   acetyl-CoA + spermine → coenzyme A + H+ + N(1)-acetylspermine  (cytoplasm)
   Genes: PAA1 [Q6CNS8_KLULA]
   MetaNetX MNXR97455

83. spermidine acetyltransferase (r_2050)
   acetyl-CoA + spermidine → coenzyme A + H+ + N(1)-acetylspermidine  (cytoplasm)
   MetaNetX MNXR104491

84. D-amino-acid N-acetyltransferase HPA3 (DNT) (EC 2.3.1.36) (EC 2.3.1.48) (Histone and other protein acetyltransferase 3) (r_4340)
   acetyl-CoA + [protein]-L-lysine ⇌ coenzyme A + H+ + [protein]-N(6)-acetyl-L-lysine  (cytoplasm)
   Genes: HPA3 [YEL066W]
   Note: NOTES: added after new annotation (PR #142)

85. Amino-Acid N-Acetyltransferase (r_4380)
   coenzyme A + H+ + N-acetyl-L-cysteine ⇌ acetyl-CoA + L-cysteine  (cytoplasm)
   MetaNetX MNXR103637
   Note: NOTES: added after the Biolog update (PR #149); bigg:RE2223M;N-acetyl-L-cysteine_S Source

86. L-cystine transport (r_1192)
   H+ [extracellular] + L-cysteine [extracellular] ⇌ H+ [cytoplasm] + L-cysteine [cytoplasm]
   Genes: BAP2 [YBR068C] or TAT1 [YBR069C] or AGP1 [YCL025C] or BAP3 [YDR046C] or GNP1 [Q6CX27_KLULA] or GAP1 [YKR039W] or TAT2 [YOL020W]
   MetaNetX MNXR97027

87. thiazole phosphate synthesis (ribose 5-phosphate) (r_2070)
   H+ + L-cysteine + L-glycine + O-acetyl-L-homoserine + ribose-5-phosphate → 4-methyl-5-(2-phosphonooxyethyl)thiazole + acetate + ammonium + carbon dioxide + gamma-aminobutyrate + 3 H2O + pyruvate  (cytoplasm)
   MetaNetX MNXR104860

88. acetate transport (r_1106)
   acetate [cytoplasm] ⇌ acetate [extracellular]
   Genes: KLLA0_A00242g [Q6CYH9_KLULA]
   MetaNetX MNXR95431

89. acetate transport (r_1635)
   acetate [cytoplasm] ⇌ acetate [nucleus]
   MetaNetX MNXR95431

90. N-Acyl-Aliphatic-L-Amino Acid Amidohydrolase (r_4397), EC 3.5.1.14
   H2O + N(alpha)-acetyl-L-methionine ⇌ acetate + L-methionine  (cytoplasm)
   MetaNetX MNXR103709
   Note: NOTES: added after the Biolog update (PR #149); bigg:RE2640C;N(alpha)-acetyl-L-methionine_S Source

91. Carboxylic ester hydrolases (r_4569), EC 3.1.1.-, 3.1.1.2
   acetate + H+ + Hydroquinone → H2O + 4-hydroxyphenyl acetate  (cytoplasm)
   MetaNetX MNXR110621
   Note: NOTES: metabolites observed in metabolomics data (PR #156)

92. acetate transport (r_4602)
   acetate [cytoplasm] ⇌ acetate [endoplasmic reticulum]
   Note: NOTES: added after Gapfilling (PR #185); MNXR95431

93. L-methionine transport (r_1214)
   H+ [extracellular] + L-methionine [extracellular] ⇌ H+ [cytoplasm] + L-methionine [cytoplasm]
   Genes: BAP2 [YBR068C] or AGP1 [YCL025C] or BAP3 [YDR046C] or GNP1 [Q6CX27_KLULA] or MUP1 [Q6CVB8_KLULA] or MUP3 [Q6CQ20_KLULA] or GAP1 [YKR039W]
   MetaNetX MNXR101490

94. L-methionine:thioredoxin-disulfide S-oxidoreductase (r_4186), EC 1.8.4.11
   H2O + L-methionine + TRX1 disulphide ⇌ TRX1 + L-methionine (S)-S-oxide  (cytoplasm)
   Genes: MXR1 [Q6CYD3_KLULA]
   KEGG R07606; MetaNetX MNXR101484
   Note: NOTES: added after new annotation (PR #142)

95. hydrogen peroxide reductase (thioredoxin) (r_0550), EC 1.11.1.15
   hydrogen peroxide + TRX1 → 2 H2O + TRX1 disulphide  (cytoplasm)
   Genes: (TSA2 [YDR453C] and TRX2 [Q6CN03_KLULA]) or (TSA2 [YDR453C] and TRX1 [YLR043C])

96. oxidized thioredoxin transport (r_1991)
   TRX1 disulphide [cytoplasm] ⇌ TRX1 disulphide [peroxisome]
   MetaNetX MNXR104921

97. L-methionine:oxidized-thioredoxin S-oxidoreductase (r_4202), EC 1.8.4.14
   H2O + L-methionine + TRX1 disulphide ⇌ TRX1 + L-Methionine S-oxide  (cytoplasm)
   Genes: KLLA0_F26587g [Q6CIH6_KLULA]
   KEGG R02025; MetaNetX MNXR101484
   Note: NOTES: added after new annotation (PR #142)

98. ribonucleoside-triphosphate reductase (ATP) (r_0970)
   ATP + TRX1 → dATP + H2O + TRX1 disulphide  (cytoplasm)
   Genes: TRX2 [Q6CN03_KLULA]
   KEGG R02014; MetaNetX MNXR104070

99. dATP deamination (r_1723)
   dATP + H+ + H2O → ammonium + dITP  (cytoplasm)
   MetaNetX MNXR97174

100. Endopolyphosphatase (EC 3.6.1.10) (Deoxyadenosine triphosphate phosphohydrolase) (dATP phosphohydrolase) (EC 3.6.1.-) (Exopolyphosphatase) (EC 3.6.1.11) (Phosphate metabolism protein 5) (r_4335)
   dATP + H2O → dADP + H+ + phosphate  (cytoplasm)
   Genes: PPN1 [PPN1_KLULA]
   Note: NOTES: added after new annotation (PR #142)

101. dADP transport (r_1720)
   dADP [cytoplasm] ⇌ dADP [nucleus]
   MetaNetX MNXR97082

102. dADP deamination (r_1725)
   dADP + H+ + H2O → ammonium + dIDP  (cytoplasm)

103. deoxyadenylate kinase (r_1729)
   ATP + dAMP ⇌ ADP + dADP  (cytoplasm)
   Genes: FAP7 [Q6CR25_KLULA]
   MetaNetX MNXR96117

104. TRX1 disulphide transport (r_4612)
   TRX1 disulphide [cytoplasm] ⇌ TRX1 disulphide [nucleus]
   Note: NOTES: added after Gapfilling (PR #185); MNXR104921

105. ribonucleoside-triphosphate reductase (CTP) (r_0971)
   CTP + TRX1 → dCTP + H2O + TRX1 disulphide  (cytoplasm)
   Genes: TRX2 [Q6CN03_KLULA]
   KEGG R02022; MetaNetX MNXR104076

106. ribonucleoside-triphosphate reductase (GTP) (r_0972)
   GTP + TRX1 → dGTP + H2O + TRX1 disulphide  (cytoplasm)
   Genes: TRX2 [Q6CN03_KLULA]
   KEGG R02020; MetaNetX MNXR104073

107. nucleoside-triphosphatase (dGTP) (r_1975)
   dGTP + H2O → dGDP + H+ + phosphate  (cytoplasm)
   MetaNetX MNXR102044

108. dGDP transport (r_1737)
   dGDP [cytoplasm] ⇌ dGDP [nucleus]
   MetaNetX MNXR97314

109. nucleoside-diphosphatase (dGDP) (r_1974)
   dGDP + H2O → dGMP + H+ + phosphate  (cytoplasm)
   MetaNetX MNXR101929

110. 5'-nucleotidase (dGMP) (r_1616)
   dGMP + H2O → 2'-deoxyguanosine + phosphate  (cytoplasm)
   MetaNetX MNXR102038

111. DNA pseudoreaction (r_4050)
   0.0036 dAMP + 0.0024 dCMP + 0.0024 dGMP + 0.0036 dTMP → DNA  (cytoplasm)

112. ribonucleoside-triphosphate reductase (UTP) (r_0973)
   UTP + TRX1 → dUTP + H2O + TRX1 disulphide  (cytoplasm)
   Genes: TRX2 [Q6CN03_KLULA]
   KEGG R02023; MetaNetX MNXR104079

113. reduced thioredoxin transport (r_2037)
   TRX1 [cytoplasm] ⇌ TRX1 [peroxisome]

114. L-methionine S-oxide transport via diffusion (extracellular) (r_4478)
   L-Methionine S-oxide [extracellular] ⇌ L-Methionine S-oxide [cytoplasm]
   MetaNetX MNXR101483
   Note: NOTES: added after the Biolog update (PR #149); seed:rxn08915;L-Methionine S-oxide_S Source

115. 4-aminobutyrate transport (r_1608)
   gamma-aminobutyrate [cytoplasm] ⇌ gamma-aminobutyrate [mitochondrion]
   MetaNetX MNXR94993

116. 4-Aminobutyraldehyde:NAD+ oxidoreductase (r_4292), EC 1.2.1.3
   4-aminobutanal + H2O + NADP(+) ⇌ gamma-aminobutyrate + 2 H+ + NADPH  (cytoplasm)
   Genes: HFD1 [Q6CVF0_KLULA]
   KEGG R01986; MetaNetX MNXR94991
   Note: NOTES: added after new annotation (PR #142)

117. D-serine ammonia-lyase (r_4248), EC 4.3.1.18
   D-Serine ⇌ ammonium + pyruvate  (cytoplasm)
   Genes: DSD1 [Q6CKG7_KLULA]
   KEGG R00221; MetaNetX MNXR104338
   Note: NOTES: added after new annotation (PR #142)

118. pyruvate:pyruvate acetaldehydetransferase (decarboxylating); (S)-2-acetolactate pyruvate-lyase (carboxylating) (r_4579), EC 2.2.1.6
   H+ + 2 pyruvate → carbon dioxide + (2S)-2-acetolactate  (cytoplasm)
   KEGG R00226; MetaNetX MNXR95271
   Note: NOTES: metabolites observed in metabolomics data (PR #156)

119. (R)-2,3-dihydroxy-3-methylbutanoate:NADP+ oxidoreductase (isomerizing) (r_4580), EC 1.1.1.383, 1.1.1.86
   NADP(+) + (R)-2,3-dihydroxy-3-methylbutanoate ⇌ H+ + NADPH + (2S)-2-acetolactate  (cytoplasm)
   KEGG R04439; MetaNetX MNXR97523
   Note: NOTES: metabolites observed in metabolomics data (PR #156)

120. thiazole phosphate synthesis (xylulose 5-phosphate) (r_2071)
   D-xylulose 5-phosphate + H+ + L-cysteine + L-glycine + O-acetyl-L-homoserine → 4-methyl-5-(2-phosphonooxyethyl)thiazole + acetate + ammonium + carbon dioxide + gamma-aminobutyrate + 3 H2O + pyruvate  (cytoplasm)
   MetaNetX MNXR104859

121. L-cysteinylglycine dipeptidase (r_4214), EC 3.4.13.-
   H2O + L-cysteinylglycine ⇌ L-cysteine + L-glycine  (cytoplasm)
   Genes: DUG1 [Q6CYE6_KLULA]
   KEGG R00899; MetaNetX MNXR95828
   Note: NOTES: added after new annotation (PR #142)

122. glycine transport (r_1173)
   H+ [extracellular] + L-glycine [extracellular] ⇌ H+ [cytoplasm] + L-glycine [cytoplasm]
   Genes: AGP1 [YCL025C] or GAP1 [YKR039W] or TAT2 [YOL020W] or PUT4 [Q6CIW6_KLULA] or DIP5 [F2Z615_KLULA]
   MetaNetX MNXR100368

123. glycine transport (r_1811)
   L-glycine [cytoplasm] ⇌ L-glycine [mitochondrion]
   Genes: YMC1 [Q6CVY2_KLULA]
   MetaNetX MNXR100371

124. Cys-Gly metallodipeptidase DUG1 (EC 3.4.13.-) (Deficient in utilization of glutathione protein 1) (GSH degradosomal complex subunit DUG1) (r_4215)
   H2O + R-S-Cysteinylglycine ⇌ L-glycine + S-Substituted L-cysteine  (cytoplasm)
   Genes: DUG1 [Q6CYE6_KLULA]
   KEGG R04951; MetaNetX MNXR109244
   Note: NOTES: added after new annotation (PR #142)

125. Thiamine thiazole synthase (Thiazole biosynthetic enzyme) (r_4252)
   L-glycine + NAD + Sulfur donor ⇌ 3 H2O + nicotinamide + ADP-5-ethyl-4-methylthiazole-2-carboxylate  (cytoplasm)
   Genes: THI4 [Q6CYI1_KLULA]
   KEGG R10685; MetaNetX MNXR114005
   Note: NOTES: added after new annotation (PR #142)

126. nicotinamide N-methyltransferase (r_0782), EC 2.1.1.-
   nicotinamide + S-adenosyl-L-methionine → 1-methylnicotinamide + S-adenosyl-L-homocysteine  (cytoplasm)
   Genes: NNT1 [EFM7_KLULA]
   KEGG R01269; MetaNetX MNXR101981

127. S-adenosyl-L-homocysteine transport (r_2042)
   S-adenosyl-L-homocysteine [cytoplasm] ⇌ S-adenosyl-L-homocysteine [mitochondrion]
   MetaNetX MNXR95626

128. S-adenosyl-L-homocysteine transport, cytoplasm-ER membrane (r_3548)
   S-adenosyl-L-homocysteine [cytoplasm] ⇌ S-adenosyl-L-homocysteine [endoplasmic reticulum membrane]
   MetaNetX MNXR95626

129. S-Adenosyl-L-methionine:protein-C-terminal-S-farnesyl-L-cysteine O-methyltransferase (r_4233), EC 2.1.1.100
   S-adenosyl-L-methionine + Protein C-terminal S-farnesyl-L-cysteine ⇌ S-adenosyl-L-homocysteine + Protein C-terminal S-farnesyl-L-cysteine methyl ester  (cytoplasm)
   Genes: STE14 [Q6CY94_KLULA]
   KEGG R04496; MetaNetX MNXR108926
   Note: NOTES: added after new annotation (PR #142)

130. S-adenosyl-L-methionine:carnosine N-methyltransferase (r_4312), EC 2.1.1.22
   S-adenosyl-L-methionine + carnosine ⇌ H+ + S-adenosyl-L-homocysteine + anserine  (cytoplasm)
   Genes: KLLA0_C13750g [Q6CTC5_KLULA]
   KEGG R02144; MetaNetX MNXR107333
   Note: NOTES: added after new annotation (PR #142)

131. nicotinamide diffusion (r_1966)
   nicotinamide [cytoplasm] ⇌ nicotinamide [nucleus]
   MetaNetX MNXR101918

132. "glycine:oxygen oxidoreductase (deaminating);Aminoacetic acid:oxygen oxidoreductase (deaminating)" (r_4737), EC 1.4.3.19, 1.4.3.3
   H2O + L-glycine + oxygen → ammonium + glyoxylate + hydrogen peroxide  (cytoplasm)
   Genes: KLLA0_A08492g [Q6CXG4_KLULA] or KLLA0_A02475g [Q6CY80_KLULA] or KLLA0_D07568g [Q6CRN9_KLULA]
   KEGG R00366; MetaNetX MNXR100352

133. glyoxylate transport (r_1816)
   glyoxylate [cytoplasm] ⇌ glyoxylate [extracellular]
   Genes: AQR1 [Q6CLF9_KLULA]
   MetaNetX MNXR100306

134. glyoxylate transport (r_1817)
   glyoxylate [cytoplasm] ⇌ glyoxylate [peroxisome]
   MetaNetX MNXR100306

135. Glycolate:NAD+ oxidoreductase (r_4315), EC 1.1.1.26
   NAD + glycolate ⇌ glyoxylate + H+ + NADH  (cytoplasm)
   Genes: GOR1 [Q6CUU6_KLULA]
   KEGG R00717; MetaNetX MNXR100331
   Note: NOTES: added after new annotation (PR #142)

136. 3-oxalomalate glyoxylate-lyase (oxaloacetate-forming) (r_4410), EC 4.1.3.13
   3-oxalomalate(3-) ⇌ glyoxylate + oxaloacetate  (cytoplasm)
   KEGG R00477; MetaNetX MNXR106549
   Note: NOTES: added after the Biolog update (PR #149); rhea:22032;3-oxalomalate(3-)_C Source

137. seed:rxn00681 (r_4571)
   2-hydroxyglutarate ⇌ glyoxylate + 3 H+ + propionyl-CoA  (cytoplasm)
   MetaNetX MNXR134240
   Note: NOTES: metabolites observed in metabolomics data (PR #156)

138. malate/beta-methylmalate synthase (r_4582), EC 2.3.3.-
   glyoxylate + H2O + propionyl-CoA → coenzyme A + H+ + (2R,3S)-3-methylmalate  (cytoplasm)
   MetaNetX MNXR121603
   Note: NOTES: metabolites observed in metabolomics data (PR #156)

139. (2R,3S)-3-methylmalate:NAD+ oxidoreductase (r_4581), EC 1.1.1.-, 1.1.1.85
   NAD + (2R,3S)-3-methylmalate → 2-oxobutanoate + carbon dioxide + NADH  (cytoplasm)
   KEGG R00994; MetaNetX MNXR106779
   Note: NOTES: metabolites observed in metabolomics data (PR #156)

140. 2-oxobutanoate transporter (r_1585)
   2-oxobutanoate [cytoplasm] ⇌ 2-oxobutanoate [mitochondrion]
   MetaNetX MNXR94814

141. O-Succinyl-L-homoserine succinate-lyase (deaminating; 2-oxobutanoate-forming) (r_4274), EC 2.5.1.48
   H2O + O-succinyl-L-homoserine ⇌ 2-oxobutanoate + ammonium + H+ + succinate  (cytoplasm)
   Genes: YLL058W or YML082W [Q6CWG2_KLULA]
   KEGG R00999; MetaNetX MNXR104384
   Note: NOTES: added after new annotation (PR #142)

142. succinate-fumarate transport (r_1265)
   fumarate [mitochondrion] + succinate [cytoplasm] → fumarate [cytoplasm] + succinate [mitochondrion]
   Genes: SFC1 [Q6CLG4_KLULA]
   MetaNetX MNXR104633

143. formate transport (r_1796)
   fumarate [extracellular] ⇌ fumarate [cytoplasm]
   MetaNetX MNXR99715

144. fumarate reductase (r_0454), EC 1.3.1.6
   FADH2 + fumarate ⇌ FAD + succinate  (mitochondrion)
   Genes: FRD1 [YEL047C]
   KEGG R00408; MetaNetX MNXR99636

145. succinate:NAD+ oxidoreductase (r_4264), EC 1.3.1.6
   NAD + succinate ⇌ fumarate + H+ + NADH  (mitochondrion)
   Genes: OSM1 [Q6CJQ7_KLULA]
   KEGG R00402; MetaNetX MNXR106516
   Note: NOTES: added after new annotation (PR #142)

146. succinate transport (r_2057)
   succinate [extracellular] ⇌ succinate [cytoplasm]
   MetaNetX MNXR104619

147. O4-succinyl-L-homoserine:hydrogen sulfide S-(3-amino-3-carboxypropyl)transferase; O-succinyl-L-homoserine succinate-lyase (adding hydrogen sulfide) (r_4484), EC 2.5.1.-, 2.5.1.48
   hydrogen sulfide + O-succinyl-L-homoserine ⇌ L-homocysteine + succinate  (cytoplasm)
   Genes: STR2 [YJR130C] or YLL058W or YML082W [Q6CWG2_KLULA]
   KEGG R01288; MetaNetX MNXR104382
   Note: NOTES: added after the Biolog update (PR #149); rhea:27826;L-methionine_N Source

148. propionyl-CoA transport (r_4608)
   ATP [cytoplasm] + H2O [cytoplasm] + propionyl-CoA [cytoplasm] → ADP [mitochondrion] + H+ [mitochondrion] + phosphate [mitochondrion] + propionyl-CoA [mitochondrion]
   Note: NOTES: added after Gapfilling (PR #185); MNXR106312

149. oxaloacetate transport (r_1239)
   H+ [cytoplasm] + oxaloacetate [cytoplasm] → H+ [mitochondrion] + oxaloacetate [mitochondrion]
   Genes: OAC1 [Q6CVD7_KLULA]
   MetaNetX MNXR102102

150. oxaloacetate transport (r_1988)
   oxaloacetate [cytoplasm] ⇌ oxaloacetate [extracellular]
   MetaNetX MNXR102100

151. oxaloacetate carboxy-lyase (pyruvate-forming) (r_4185), EC 4.1.3.17, 4.1.1.3
   H+ + oxaloacetate → carbon dioxide + pyruvate  (cytoplasm)
   Genes: KLLA0_D13442g [Q6CQX7_KLULA]
   KEGG R00217; MetaNetX MNXR102097
   Note: NOTES: added after new annotation (PR #142)

152. 3-Oxopropanoate:NADP+ oxidoreductase (decarboxylating, CoA-acetylating) (r_4574), EC 1.2.1.-, 1.2.1.18
   coenzyme A + NADP(+) + 3-oxopropanoate → acetyl-CoA + carbon dioxide + NADPH  (cytoplasm)
   KEGG R00706; MetaNetX MNXR106650
   Note: NOTES: metabolites observed in metabolomics data (PR #156)

153. 3-oxopropanoate carboxy-lyase (r_4575), EC 4.1.1.-, 4.2.1.155
   H+ + 3-oxopropanoate → acetaldehyde + carbon dioxide  (cytoplasm)
   KEGG R06973; MetaNetX MNXR110693
   Note: NOTES: metabolites observed in metabolomics data (PR #156)

154. N6,N6,N6-Trimethyl-L-lysine,2-oxoglutarate:oxygen oxidoreductase (3-hydroxylating) (r_4630), EC 1.14.11.8
   2-oxoglutarate + oxygen + N(6),N(6),N(6)-trimethyl-L-lysine → carbon dioxide + succinate + 3-hydroxy-N(6),N(6),N(6)-trimethyl-L-lysine  (cytoplasm)
   Genes: KLLA0_A10945g [Q6CX63_KLULA]
   KEGG R03451; MetaNetX MNXR108181

155. 2-Hydroxyglutarate:(acceptor) 2-oxidoreductase (r_4767), EC 1.1.99.2
   FAD + H+ + 2-hydroxyglutarate ⇌ 2-oxoglutarate + FADH2  (cytoplasm)
   Genes: KLLA0_E14763g [Q6CN74_KLULA]
   KEGG R03534; MetaNetX MNXR100626

156. L-cysteinylglycine transport (r_4623)
   H+ [cytoplasm] + L-cysteinylglycine [cytoplasm] ⇌ H+ [mitochondrion] + L-cysteinylglycine [mitochondrion]
   Note: NOTES: added after Gapfilling (PR #185); MNXR97002

157. Deaminated glutathione amidase (dGSH amidase) (EC 3.5.1.-) (Nitrilase homolog 1) (r_4261)
   H2O + N-(4-oxoglutarate)-L-cysteinylglycine ⇌ 2-oxoglutarate + L-cysteinylglycine  (mitochondrion)
   Genes: NIT2 [Q6CN52_KLULA]
   KEGG R12024
   Note: NOTES: added after new annotation (PR #142)

158. 2-aminobutyrate transport (r_4356)
   H+ [extracellular] + 2-aminobutanoate [extracellular] ⇌ H+ [cytoplasm] + 2-aminobutanoate [cytoplasm]
   Note: NOTES: added after the Biolog update (PR #149); 2-aminobutanoate_N Source

159. sulfite transport (r_1267)
   sulphite [cytoplasm] → sulphite [extracellular]
   Genes: SSU1 [Q6CM02_KLULA]
   MetaNetX MNXR104460

160. sulphite transport (r_4626)
   sulphite [cytoplasm] ⇌ sulphite [mitochondrion]
   Note: NOTES: added after Gapfilling (PR #185); MNXR104460

161. thiosulfate:cyanide sulfurtranserase (r_4326), EC 2.8.1.1, 2.8.1.-
   hydrogen cyanide + thiosulfate ⇌ H+ + sulphite + thiocyanate  (mitochondrion)
   Genes: RDL1 [YOR285W] or KLLA0_C06864g [Q6CU85_KLULA]
   KEGG R01931; MetaNetX MNXR96956
   Note: NOTES: added after new annotation (PR #142)

162. 4-hydroxybenzoate formation (r_0070)
   4-hydroxybenzoyl-CoA + H2O → 4-hydroxybenzoate + coenzyme A + H+  (mitochondrion)
   KEGG R01301; MetaNetX MNXR95011

163. 4-hydroxybenzoate transport (r_1611)
   4-hydroxybenzoate [cytoplasm] ⇌ 4-hydroxybenzoate [mitochondrion]
   MetaNetX MNXR95013

164. 4PP-IP5 depyrophosphorylation to IP6 (r_0073), EC 2.7.4.21, 2.7.4.24, 3.6.1.52, 3.6.1.60
   4-diphospho-1D-myo-inositol pentakisphosphate + H2O ⇌ 2 H+ + myo-inositol hexakisphosphate + phosphate  (cytoplasm)
   Genes: VIP1 [Q6CWN2_KLULA] or DDP1 [Q6CJ99_KLULA]
   KEGG R05779; MetaNetX MNXR103044

165. 6PP-IP5 depyrophosphorylation to IP6 (r_0092), EC 2.7.4.21, 2.7.4.24, 3.6.1.52, 3.6.1.60
   6-diphospho-1D-myo-inositol pentakisphosphate + H2O ⇌ 2 H+ + myo-inositol hexakisphosphate + phosphate  (cytoplasm)
   Genes: VIP1 [Q6CWN2_KLULA] or DDP1 [Q6CJ99_KLULA]
   KEGG R05779; MetaNetX MNXR103044

166. inositol hexakisphosphate transport (r_1849)
   myo-inositol hexakisphosphate [cytoplasm] ⇌ myo-inositol hexakisphosphate [nucleus]
   MetaNetX MNXR101585

167. myo-inositol phosphate transport via diffusion (extracellular to periplasm) (r_4452)
   myo-inositol hexakisphosphate [extracellular] ⇌ myo-inositol hexakisphosphate [cytoplasm]
   MetaNetX MNXR101585
   Note: NOTES: added after the Biolog update (PR #149); seed:rxn08925;myo-inositol hexakisphosphate_P Source

168. 5-diphosphoinositol-1,2,3,4,6-pentakisphosphate diphosphohydrolase (r_0082), EC 3.6.1.52, 3.6.1.60
   5-diphospho-1D-myo-inositol pentakisphosphate + H2O → 2 H+ + myo-inositol hexakisphosphate + phosphate  (cytoplasm)
   Genes: DDP1 [Q6CJ99_KLULA]
   KEGG R05779; MetaNetX MNXR103044

169. 5-methylthioribose-1-phosphate isomerase (r_0087)
   S-methyl-5-thio-alpha-D-ribose 1-phosphate ⇌ S-methyl-5-thio-D-ribulose 1-phosphate  (cytoplasm)
   Genes: MRI1 [MTNA_KLULA]
   KEGG R04420; MetaNetX MNXR101759

170. 5-methylthio-5-deoxy-D-ribulose 1-phosphate dehydratase (r_0086)
   S-methyl-5-thio-D-ribulose 1-phosphate → 5-(methylsulfanyl)-2,3-dioxopentyl phosphate + H2O  (cytoplasm)
   Genes: MDE1 [MTNB_KLULA]
   KEGG R07392; MetaNetX MNXR101445

171. 5PP-IP5 pyrophosphorylation to 4,5-PP2-IP4 (r_0088), EC 2.7.4.21, 2.7.4.24
   5-diphospho-1D-myo-inositol pentakisphosphate + 2 H+ + phosphate ⇌ 4,5-bis(diphospho)-1D-myo-inositol tetrakisphosphate + H2O  (cytoplasm)
   Genes: VIP1 [Q6CWN2_KLULA]

172. 5PP-IP5 pyrophosphorylation to 5,6-PP2-IP4 (r_0089), EC 2.7.4.21, 2.7.4.24
   5-diphospho-1D-myo-inositol pentakisphosphate + 2 H+ + phosphate ⇌ 5,6-bis(diphospho)-1D-myo-inositol tetrakisphosphate + H2O  (cytoplasm)
   Genes: VIP1 [Q6CWN2_KLULA]

173. diphosphoinositol-1,3,4,6-tetrakisphosphate diphosphohydrolase (r_0357), EC 3.6.1.52, 3.6.1.60
   5,6-bis(diphospho)-1D-myo-inositol tetrakisphosphate + 3 H2O → 6 H+ + myo-inositol 1,3,4,5,6-pentakisphosphate + 3 phosphate  (cytoplasm)
   Genes: DDP1 [Q6CJ99_KLULA]

174. 1D-myo-inositol 1,3,4,5,6-pentakisphosphate diffusion (r_1560)
   myo-inositol 1,3,4,5,6-pentakisphosphate [cytoplasm] ⇌ myo-inositol 1,3,4,5,6-pentakisphosphate [nucleus]
   MetaNetX MNXR125284